L-cysteine biosynthesis in Salmonella enterica subsp. arizonae

Class: Amino-acid biosynthesis. Proteins placed by automatic annotation (unreviewed entries).

Sub-pathway: L-cysteine from L-serine
Step 1 of 2: serine O-acetyltransferase (EC 2.3.1.30). Genes: cysE_1 (NCTC7307_00144, A0A2X4TCR9)
  L-serine + acetyl-CoA = O-acetyl-L-serine + CoA [RHEA:24560]
Step 2 of 2: cysteine synthase (EC 2.5.1.47). Genes: cysK_1 (NCTC7307_01678, A0A2X4T606), cysM (NCTC7307_01669, A0A2X4WFR6)
  O-acetyl-L-serine + hydrogen sulfide = L-cysteine + acetate [RHEA:14829]
